Pathway: Sulfur metabolism - Trichoplusia ni (cabbage looper)
KEGG pathway tnl00920
Organism: Trichoplusia ni (cabbage looper) (Eukaryotes > Animals > Insects > Lepidoptera)
Projected from a reference pathway through KEGG orthologs, so not all of it need apply to this organism.
Class: Metabolism > Energy metabolism

Sulfur is an essential element for life and the metabolism of organic sulfur compounds plays an important role in the global sulfur cycle. Sulfur occurs in various oxidation states ranging from +6 in sulfate to -2 in sulfide (H2S). Sulfate reduction can occur in both an energy consuming assimilatory pathway and an energy producing dissimilatory pathway. The assimilatory pathway, which is found in a wide range of organisms, produces reduced sulfur compounds for the biosynthesis of S-containing amino acids and does not lead to direct excretion of sulfide. In the dissimilatory pathway, which is restricted to obligatory anaerobic bacterial and archaeal lineages, sulfate (or sulfur) is the terminal electron acceptor of the respiratory chain producing large quantities of inorganic sulfide. Both pathways start from the activation of sulfate by reaction with ATP to form adenylyl sulfate (APS). In the assimilatory pathway APS is converted to 3'-phosphoadenylyl sulfate (PAPS) and then reduced to sulfite, and sulfite is further reduced to sulfide by the assimilatory sulfite reductase. In the dissimilatory pathway APS is directly reduced to sulfite, and sulfite is further reduced to sulfide by the dissimilatory sulfite reductase. The capacity for oxidation of sulfur is quite widespread among bacteria and archaea, comprising phototrophs and chemolithoautotrophs. The SOX (sulfur-oxidation) system is a well-known sulfur oxidation pathway and is found in both photosynthetic and non-photosynthetic sulfur-oxidizing bacteria. Green sulfur bacteria and purple sulfur bacteria carry out anoxygenic photosynthesis with reduced sulfur compounds such as sulfide and elemental sulfur, as well as thiosulfate (in some species with the SOX system), as the electron donor for photoautotrophic growth. In some chemolithoautotrophic sulfur oxidizers (such as Thiobacillus denitrificans), it has been suggested that dissimilatory sulfur reduction enzymes operate in the reverse direction, forming a sulfur oxidation pathway from sulfite to APS and then to sulfate.

[Reactions]
  Sulfate <=> Adenylyl sulfate. ATP + Sulfate <=> Diphosphate + Adenylyl sulfate (R00529, EC 2.7.7.4). Catalysed by 3'-phosphoadenosine 5'-phosphosulfate synthase: Papss (113502400).
  Adenylyl sulfate => 3'-Phosphoadenylyl sulfate. ATP + Adenylyl sulfate <=> ADP + 3'-Phosphoadenylyl sulfate (R00509, EC 2.7.1.25). Catalysed by 3'-phosphoadenosine 5'-phosphosulfate synthase: Papss.
  O-Acetyl-L-serine + Hydrogen sulfide => L-Cysteine. O-Acetyl-L-serine + Hydrogen sulfide <=> L-Cysteine + Acetate (R00897, EC 2.5.1.47). Catalysed by cysteine synthase: 113497034.
  3'-Phosphoadenylyl sulfate => Adenylyl sulfate. 3'-Phosphoadenylyl sulfate + H2O <=> Adenylyl sulfate + Orthophosphate (R00508, EC 3.1.3.7). Catalysed by 3'(2'), 5'-bisphosphate nucleotidase: 113504708, 113508032; Golgi-resident PAP phosphatase: 113498047.
  Sulfite => Sulfate. Sulfite + Oxygen + H2O <=> Sulfate + Hydrogen peroxide (R00533, EC 1.8.3.1). Catalysed by sulfite oxidase: shop (113501997).
  Hydrogen sulfide => S-Sulfanylglutathione. Hydrogen sulfide + Glutathione + Quinone <=> S-Sulfanylglutathione + Hydroquinone (R11929, EC 1.8.5.8). Catalysed by eukaryotic sulfide quinone oxidoreductase: Sqor (113494746).
  S-Sulfanylglutathione => Sulfite. S-Sulfanylglutathione + Oxygen + H2O <=> Glutathione + Sulfite (R08678, EC 1.13.11.18). Catalysed by sulfur dioxygenase: 113495810.
  Methanethiol => Hydrogen sulfide. Methanethiol + Oxygen + H2O <=> Hydrogen sulfide + Formaldehyde + Hydrogen peroxide (R01851, EC 1.8.3.4). Catalysed by methanethiol oxidase: 113496966.

[Compounds on the reference map, across all species]
Acetate; Succinate; 3'-Phosphoadenylyl sulfate; Adenosine 3',5'-bisphosphate; Sulfate; L-Serine; L-Methionine; Acetaldehyde; Sulfur; Sulfite; L-Cysteine; L-Homocysteine; Adenylyl sulfate; Taurine; L-Homoserine; Hydrogen sulfide; Thiosulfate; Methanethiol; Acrylic acid; Dimethyl sulfide; Propenoyl-CoA; O-Acetyl-L-serine; 3-Hydroxypropanoate; O-Succinyl-L-homoserine; 4-Methylthio-2-oxobutanoic acid; Trithionate; Tetrathionate; S-Methyl-L-methionine; 2-(Methylthio)ethanesulfonate; S,S-Dimethyl-beta-propiothetin; 3-(Methylthio)propanoate; Dimethyl sulfone; Dimethyl sulfoxide; Methanesulfonic acid; Alkanesulfonate; S-Sulfanylglutathione; Polysulfide; 3-(Methylthio)propanoyl-CoA; 3-(Methylthio)acryloyl-CoA; (2R)-2-Hydroxy-4-(methylsulfanyl)butanoate; (2R)-4-(Dimethylsulfaniumyl)-2-hydroxybutanoate; Protein-trisulfide; 3-Aminopropyl(dimethyl)sulfanium; 3-Dimethylsulfoniopropionaldehyde

[Related pathways]
  Glycine, serine and threonine metabolism; Cysteine and methionine metabolism; Propanoate metabolism
